Others in Lactobacillus gasseri JV V03
Subsystem of AGORA2 Lactobacillus gasseri JV V03, a genome-scale metabolic model of Lactobacillus gasseri JV V03, version 2.01. It holds 3 reactions and 7 genes.
Reactions are grouped by the subsystem they have in other AGORA2 strains.

- Water + Trimetaphosphate <-> proton + triphosphate(5-) in the cytoplasm. Trimetaphosphate hydrolase, encoded by WP_003649433.1.
- ATP + Dephospho-CoA + proton <-> Adenine + 2-(5-triphosphoribosyl)-3-dephospho-CoA in the cytoplasm. triphosphoribosyl-dephospho-CoA synthase, encoded by HMPREF0514_RS03620 or WP_035422994.1 or HMPREF0514_RS03595 or WP_003647066.1 or HMPREF0514_RS01735.
- Water + Peptide-L-methionine + Oxidized thioredoxin <-> Peptide-L-methionine (R)-S-oxide + Reduced thioredoxin in the cytoplasm. Peptide-methionine thioredoxin-disulfide S-oxidoreductase, encoded by HMPREF0514_RS03790.

Genes: WP_003649433.1, HMPREF0514_RS03620, WP_035422994.1, HMPREF0514_RS03595, WP_003647066.1, HMPREF0514_RS01735, HMPREF0514_RS03790